Phosphatidylserine biosynthesis in Ceriodaphnia reticulata

Class: Phospholipid metabolism. Proteins placed by automatic annotation (unreviewed entries).

Member: L-serine-phosphatidylethanolamine phosphatidyltransferase (EC 2.7.8.29). Genes: EOG090X05CZ (A0A4Y7LTI0)
  a 1,2-diacyl-sn-glycero-3-phosphoethanolamine + L-serine = a 1,2-diacyl-sn-glycero-3-phospho-L-serine + ethanolamine [RHEA:27606]
